Organism: Streptomyces carminius. Proteins placed by automatic annotation (unreviewed entries).

Sub-pathway: pyridoxine 5'-phosphate from D-erythrose 4-phosphate
Step 3 of 5: phosphoserine transaminase (EC 2.6.1.52). Genes: serC (CUT44_10895, A0A2M8M0A5)
  4-(phosphooxy)-L-threonine + 2-oxoglutarate = (R)-3-hydroxy-2-oxo-4-phosphooxybutanoate + L-glutamate [RHEA:16573]
  O-phospho-L-serine + 2-oxoglutarate = 3-phosphooxypyruvate + L-glutamate [RHEA:14329]

Pathway: pyridoxine 5'-phosphate biosynthesis (cofactor biosynthesis) in Streptomyces carminius.
